Organism: Lysinibacillus telephonicus. Proteins placed by automatic annotation (unreviewed entries).

Sub-pathway: S-adenosyl-L-methionine from L-methionine
Step 1 of 1: methionine adenosyltransferase (EC 2.5.1.6). Genes: metK (EKG35_09015, A0A431USI3)
  L-methionine + ATP + H2O = S-adenosyl-L-methionine + phosphate + diphosphate [RHEA:21080]

Pathway: S-adenosyl-L-methionine biosynthesis (amino-acid biosynthesis) in Lysinibacillus telephonicus.
